Flavonoid biosynthesis in Jatropha curcas

Class: Secondary metabolite biosynthesis. Proteins placed by automatic annotation (unreviewed entries).

Other members. Genes: JCGZ_21926 (A0A067JN54), JCGZ_03321 (A0A067JNS6), JCGZ_07589 (A0A067KG72), JCGZ_04939 (A0A067L5L6), JCGZ_10247 (A0A067LDC7), JCGZ_06610 (A0A067LNP7)
